L-phenylalanine degradation in Pseudomonas cavernicola

Class: Amino-acid degradation. Proteins placed by automatic annotation (unreviewed entries).

Sub-pathway: acetoacetate and fumarate from L-phenylalanine
Step 1 of 6: phenylalanine 4-monooxygenase (EC 1.14.16.1). Genes: D3879_17930 (A0A418XBT5)
  (6R)-L-erythro-5,6,7,8-tetrahydrobiopterin + L-phenylalanine + O2 = (4aS,6R)-4a-hydroxy-L-erythro-5,6,7,8-tetrahydrobiopterin + L-tyrosine [RHEA:20273]
